Sulfur metabolism - Xanthomonas vesicatoria
KEGG pathway xve00920
Organism: Xanthomonas vesicatoria (Prokaryotes > Bacteria > other Gammaproteobacteria > Xanthomonas)
Derived from the reference map by orthology, which does not show that the pathway is active here.
Class: Metabolism > Energy metabolism

Sulfur is an essential element for life and the metabolism of organic sulfur compounds plays an important role in the global sulfur cycle. Sulfur occurs in various oxidation states ranging from +6 in sulfate to -2 in sulfide (H2S). Sulfate reduction can occur in both an energy consuming assimilatory pathway and an energy producing dissimilatory pathway. The assimilatory pathway, which is found in a wide range of organisms, produces reduced sulfur compounds for the biosynthesis of S-containing amino acids and does not lead to direct excretion of sulfide. In the dissimilatory pathway, which is restricted to obligatory anaerobic bacterial and archaeal lineages, sulfate (or sulfur) is the terminal electron acceptor of the respiratory chain producing large quantities of inorganic sulfide. Both pathways start from the activation of sulfate by reaction with ATP to form adenylyl sulfate (APS). In the assimilatory pathway APS is converted to 3'-phosphoadenylyl sulfate (PAPS) and then reduced to sulfite, and sulfite is further reduced to sulfide by the assimilatory sulfite reductase. In the dissimilatory pathway APS is directly reduced to sulfite, and sulfite is further reduced to sulfide by the dissimilatory sulfite reductase. The capacity for oxidation of sulfur is quite widespread among bacteria and archaea, comprising phototrophs and chemolithoautotrophs. The SOX (sulfur-oxidation) system is a well-known sulfur oxidation pathway and is found in both photosynthetic and non-photosynthetic sulfur-oxidizing bacteria. Green sulfur bacteria and purple sulfur bacteria carry out anoxygenic photosynthesis with reduced sulfur compounds such as sulfide and elemental sulfur, as well as thiosulfate (in some species with the SOX system), as the electron donor for photoautotrophic growth. In some chemolithoautotrophic sulfur oxidizers (such as Thiobacillus denitrificans), it has been suggested that dissimilatory sulfur reduction enzymes operate in the reverse direction, forming a sulfur oxidation pathway from sulfite to APS and then to sulfate.

## Assimilatory sulfate reduction, sulfate => H2S (module M00176, complete in this genome)
1) Sulfate <=> Adenylyl sulfate. ATP + Sulfate <=> Diphosphate + Adenylyl sulfate (R00529, EC 2.7.7.4). Catalysed by bifunctional enzyme CysN/CysC: BJD12_07295; sulfate adenylyltransferase subunit 2: BJD12_07300.
2) Adenylyl sulfate => 3'-Phosphoadenylyl sulfate. ATP + Adenylyl sulfate <=> ADP + 3'-Phosphoadenylyl sulfate (R00509, EC 2.7.1.25). Catalysed by bifunctional enzyme CysN/CysC: BJD12_07295.
3) 3'-Phosphoadenylyl sulfate => Sulfite. Thioredoxin + 3'-Phosphoadenylyl sulfate <=> Thioredoxin disulfide + Sulfite + Adenosine 3',5'-bisphosphate (R02021, EC 1.8.4.8). Catalysed by phosphoadenosine phosphosulfate reductase: BJD12_07315.
4) Sulfite <=> Hydrogen sulfide. Hydrogen sulfide + 3 NADP+ + 3 H2O <=> Sulfite + 3 NADPH + 3 H+ (R00858, EC 1.8.1.2). Catalysed by sulfite reductase (NADPH) flavoprotein alpha-component: BJD12_05625, BJD12_07305, BJD12_10905; sulfite reductase (NADPH) hemoprotein beta-component: BJD12_07310.

## Further reactions
3-(Methylthio)propanoyl-CoA => 3-(Methylthio)acryloyl-CoA. 3-(Methylthio)propanoyl-CoA + Acceptor <=> 3-(Methylthio)acryloyl-CoA + Reduced acceptor (R11130, EC 1.3.99.41). Catalysed by 3-(methylsulfanyl)propanoyl-CoA dehydrogenase: BJD12_03840.
O-Acetyl-L-serine + Hydrogen sulfide => L-Cysteine. O-Acetyl-L-serine + Hydrogen sulfide <=> L-Cysteine + Acetate (R00897, EC 2.5.1.47). Catalysed by cysteine synthase: BJD12_07355.
3'-Phosphoadenylyl sulfate => Adenylyl sulfate. 3'-Phosphoadenylyl sulfate + H2O <=> Adenylyl sulfate + Orthophosphate (R00508, EC 3.1.3.7). Catalysed by 3'(2'), 5'-bisphosphate nucleotidase: BJD12_06175.
O-Succinyl-L-homoserine + Hydrogen sulfide => Succinate + L-Homocysteine. O-Succinyl-L-homoserine + Hydrogen sulfide <=> L-Homocysteine + Succinate (R01288, EC 2.5.1.48). Catalysed by cystathionine gamma-synthase: BJD12_06040.
Thiosulfate => Sulfite. Thiosulfate + Cyanide ion <=> Sulfite + Thiocyanate (R01931, EC 2.8.1.1). Catalysed by thiosulfate/3-mercaptopyruvate sulfurtransferase: BJD12_21280.
L-Homoserine => O-Succinyl-L-homoserine. Succinyl-CoA + L-Homoserine <=> CoA + O-Succinyl-L-homoserine (R01777, EC 2.3.1.46). Catalysed by homoserine O-acetyltransferase/O-succinyltransferase: BJD12_02715, BJD12_06045.
Alkanesulfonate => Sulfite. Alkanesulfonate + Reduced FMN + Oxygen <=> Aldehyde + FMN + Sulfite + H2O (R07210, EC 1.14.14.5). Catalysed by FMN reductase: BJD12_14285.
Methanesulfonic acid => Sulfite. Methanesulfonic acid + Reduced FMN + Oxygen <=> FMN + Sulfite + H2O + Formaldehyde (R10206, EC 1.14.14.34, 1.14.14.5). Catalysed by FMN reductase: BJD12_14285.

## Other genes on the map
BJD12_18040: sulfate transporter subunit [K23163]
BJD12_18045: sulfate ABC transporter permease subunit CysT [K02046]
BJD12_18050: sulfate ABC transporter permease subunit CysW [K02047]
BJD12_18055: sulfate ABC transporter ATP-binding protein [K02045; EC 7.3.2.3]
BJD12_17150: nitrate ABC transporter substrate-binding protein [K15553]
BJD12_17140: ABC transporter permease [K15554]
BJD12_17145: sulfonate ABC transporter ATP-binding protein [K15555; EC 7.6.2.14]

## Modules complete in this genome
Assimilatory sulfate reduction, sulfate => H2S (M00176)
